One subsystem of AGORA2 Helicobacter fennelliae NCTC13102, a genome-scale metabolic model of Helicobacter fennelliae NCTC13102, version 2.01: 6 reactions and 7 genes.
Reactions are grouped by the subsystem they have in other AGORA2 strains.

- D-Erythrose 4-phosphate + H2O + NAD+ ⇌ 4-Phospho-D-erythronate + 2 H+ + NADH in the cytoplasm. Erythrose 4-phosphate dehydrogenase (EC 1.2.1.72), encoded by DRZ97_RS09890 or DRZ97_RS01695.
- 3-Amino-2-oxopropyl phosphate + 1-deoxy-D-xylulose 5-phosphate → 2 H2O + H+ + Pyridoxine 5-phosphate + phosphate in the cytoplasm. pyridoxine 5-phosphate synthase (EC 2.6.99.2), encoded by DRZ97_RS03025 or DRZ97_RS00010.
- Glyceraldehyde 3-phosphate + L-glutamine + D-ribulose 5-phosphate(2-) → L-glutamate + 3 H2O + H+ + phosphate + Pyridoxal 5-phosphate in the cytoplasm. Pyridoxine biosynthesis glutamine amidotransferase (EC 2.4.2.-), no gene assigned.
- L-glutamate + 2-Oxo-3-hydroxy-4-phosphobutanoate ⇌ 2-Oxoglutarate + O-Phospho-4-hydroxy-L-threonine in the cytoplasm. O-Phospho-4-hydroxy-L-threonine:2-oxoglutarate aminotransferase (EC 2.6.1.52), encoded by DRZ97_RS00340.
- H2O + O-Phospho-4-hydroxy-L-threonine → 4-Hydroxy-L-threonine + phosphate in the cytoplasm. 4-Hydroxy-L-threonine synthase (EC 4.2.3.1), encoded by DRZ97_RS09825.
- NAD+ + O-Phospho-4-hydroxy-L-threonine ⇌ 2-Amino-3-oxo-4-phosphonooxybutyrate + H+ + NADH in the cytoplasm. NAD-dependent threonine 4-phosphate dehydrogenase (EC 1.1.1.262), encoded by DRZ97_RS09875.

Subsystem: Vitamin B6 metabolism